Amino acid metabolism > aspartate group amino acid biosynthesis > aspartate-derived amino acids > isoleucine > threonine reactive imine intermediate deaminase (RidA)
Cucumis sativus, MapMan bin assignment (MapMan store resource 536)

Identifier: 4.2.2.8.1
Parent bin: Amino acid metabolism > aspartate group amino acid biosynthesis > aspartate-derived amino acids > isoleucine

Genes assigned to this bin (2):
- csav3_3g005070
- csav3_3g005080
